A KEGG organism pathway
Organism: Halosquirtibacter xylanolyticus (Prokaryotes > Bacteria > Bacteroidota > Halosquirtibacter)
Projected from a reference pathway through KEGG orthologs, so not all of it need apply to this organism.
Only part of this genome's gene assignments is listed here.

Reactions
  5,10-Methylenetetrahydrofolate <=> 5,10-Methenyltetrahydrofolate. 5,10-Methylenetetrahydrofolate + NADP+ <=> 5,10-Methenyltetrahydrofolate + NADPH (R01220, EC 1.5.1.5). Catalysed by methylenetetrahydrofolate dehydrogenase (NADP+) / methenyltetrahydrofolate cyclohydrolase: folD (K5X82_18895).
  5,10-Methenyltetrahydrofolate <=> 10-Formyltetrahydrofolate. 5,10-Methenyltetrahydrofolate + H2O <=> 10-Formyltetrahydrofolate + H+ (R01655, EC 3.5.4.9). Catalysed by methylenetetrahydrofolate dehydrogenase (NADP+) / methenyltetrahydrofolate cyclohydrolase: folD.
  L-Methionine => S-Adenosyl-L-methionine. Orthophosphate + Diphosphate + S-Adenosyl-L-methionine <=> ATP + L-Methionine + H2O (R00177, EC 2.5.1.6). Catalysed by S-adenosylmethionine synthetase: metK (K5X82_11485).
  5-Methyltetrahydrofolate <=> Tetrahydrofolate. 5-Methyltetrahydrofolate + L-Homocysteine <=> Tetrahydrofolate + L-Methionine (R00946, EC 2.1.1.13). Catalysed by 5-methyltetrahydrofolate--homocysteine methyltransferase: metH (K5X82_10815).
  Tetrahydrofolate <=> 5,10-Methylenetetrahydrofolate. [Protein]-S8-aminomethyldihydrolipoyllysine + Tetrahydrofolate <=> Dihydrolipoylprotein + 5,10-Methylenetetrahydrofolate + Ammonia (R04125, EC 2.1.2.10). Catalysed by glycine cleavage system T protein (aminomethyltransferase): gcvT (K5X82_04685).
  5,10-Methylenetetrahydrofolate => 5-Methyltetrahydrofolate. 5-Methyltetrahydrofolate + NAD+ <=> 5,10-Methylenetetrahydrofolate + NADH + H+ (R07168, EC 1.5.1.54). Catalysed by methylenetetrahydrofolate reductase (NADH): metF (K5X82_10825).
  5,10-Methenyltetrahydrofolate => Folinic acid. Folinic acid <=> 5,10-Methenyltetrahydrofolate + H2O (R02300, EC 2.1.2.10). Catalysed by glycine cleavage system T protein (aminomethyltransferase): gcvT.
  10-Formyltetrahydrofolate => Tetrahydrofolate. 10-Formyltetrahydrofolate + H2O <=> Formate + Tetrahydrofolate (R00944, EC 3.5.1.10). Catalysed by formyltetrahydrofolate deformylase: purU (K5X82_08485).
  10-Formyltetrahydrofolate <=> Tetrahydrofolate. 10-Formyltetrahydrofolate + 1-(5'-Phosphoribosyl)-5-amino-4-imidazolecarboxamide <=> Tetrahydrofolate + 1-(5'-Phosphoribosyl)-5-formamido-4-imidazolecarboxamide (R04560, EC 2.1.2.3). Catalysed by phosphoribosylaminoimidazolecarboxamide formyltransferase / IMP cyclohydrolase: purH (K5X82_15210).

Other genes on the map
  gcvP (K5X82_14870): glycine cleavage system P protein (glycine dehydrogenase) [K00281; EC 1.4.4.2]
  gcvH (K5X82_10610): glycine cleavage system H protein [K02437]

Name of this pathway: One carbon pool by folate - Halosquirtibacter xylanolyticus
KEGG pathway hxy00670
Class: Metabolism > Metabolism of cofactors and vitamins
